# Cell wall organisation > cell wall proteins > hydroxyproline-rich glycoprotein activities > proline-rich protein activities

Organism: Solanum tuberosum
Source: MapMan bin assignment (PLAZA 5.0)

Cell wall organisation > cell wall proteins > hydroxyproline-rich glycoprotein activities > proline-rich protein activities > glycoprotein (1):
LOC102597471

Identifier: 21.4.1.2
Parent bin: Cell wall organisation > cell wall proteins > hydroxyproline-rich glycoprotein activities
Child terms with annotated genes: Cell wall organisation > cell wall proteins > hydroxyproline-rich glycoprotein activities > proline-rich protein activities > glycoprotein (1)
